Exopolysaccharide biosynthesis - Salinimonas sediminis
KEGG pathway salm00543
Organism: Salinimonas sediminis (Prokaryotes > Bacteria > other Gammaproteobacteria > Salinimonas)
The steps and any description are KEGG's general ones. This genome's genes are matched to them by orthology.
Class: Metabolism > Glycan biosynthesis and metabolism

[Genes]
- D0Y50_03545: undecaprenyl-phosphate glucose phosphotransferase [K03606; EC 2.7.8.31]
- D0Y50_11175: undecaprenyl-phosphate glucose phosphotransferase [K03606; EC 2.7.8.31]
- wecA (D0Y50_04230): undecaprenyl-phosphate alpha-N-acetylglucosaminyl 1-phosphate transferase [K02851; EC 2.7.8.33, 2.7.8.35]
- D0Y50_11120: serine acetyltransferase [K00640; EC 2.3.1.30]
- cysE (D0Y50_13625): serine O-acetyltransferase [K00640; EC 2.3.1.30]
- D0Y50_18430: serine O-acetyltransferase [K00640; EC 2.3.1.30]
- D0Y50_03605: hypothetical protein [K13658; EC 2.4.1.251]
- D0Y50_03625: polysaccharide pyruvyl transferase family protein [K13665]
- D0Y50_13810: glycosyltransferase family 2 protein [K16555; EC 2.4.-.-]
- D0Y50_11155: oligosaccharide biosynthesis protein Alg14 [K25903]
- D0Y50_11150: glycosyl transferase family 28 [K25904]
